Organism: Acer truncatum
Source: MapMan bin assignment (PLAZA 5.0)

Genes assigned to this bin (2):
- Atru.chr3.336
- Atru.chr4.2898

MapMan bin: Cell cycle organisation > mitosis and meiosis > chromatin condensation > condensin II complex > component CAP-H2
Identifier: 13.3.1.3.3
Parent bin: Cell cycle organisation > mitosis and meiosis > chromatin condensation > condensin II complex
